Arginine biosynthesis in Aeribacillus pallidus KCTC3564

Genome GCF_002243625.1 (Bacilli); 12 of 12 orthologous groups present.

- ArgA, N-acetylglutamate synthase (COG1246; EC 2.3.1.1): AP3564_RS01400 (WP_094244444.1, 158 aa), AP3564_RS04090 (WP_063389028.1, 143 aa), AP3564_RS17900 (WP_094246157.1, 122 aa)
- ArgJ, Glutamate N-acetyltransferase (ornithine transacetylase) (COG1364; EC 2.3.1.1;EC 2.3.1.35): AP3564_RS10230 (WP_094245337.1, 406 aa)
- ArgB, N-acetylglutamate kinase (COG0548; EC 2.7.2.8): AP3564_RS10235 (WP_232515496.1, 270 aa)
- ArgC, N-acetyl-gamma-glutamylphosphate reductase (COG0002; EC 1.2.1.38): AP3564_RS10225 (WP_094245336.1, 345 aa)
- ArgD, Acetylornithine aminotransferase (COG0160; EC 2.6.1.11): AP3564_RS00370 (WP_094244314.1, 433 aa)
- ArgD, Acetylornithine aminotransferase (COG4992; EC 2.6.1.11;EC 2.6.1.17): AP3564_RS10240 (WP_094245338.1, 385 aa)
- ArgE, Acetylornithine deacetylase (COG0624; EC 3.5.1.16): AP3564_RS08140 (WP_094245140.1, 412 aa), AP3564_RS09875 (WP_094245296.1, 464 aa), AP3564_RS12340 (WP_063386851.1, 421 aa), AP3564_RS12555 (WP_094245588.1, 415 aa)
- CarA, Carbamoylphosphate synthase small subunit (COG0505; EC 6.3.5.5): AP3564_RS10245 (WP_063387018.1, 354 aa), AP3564_RS16985 (WP_094246082.1, 363 aa)
- CarB, Carbamoylphosphate synthase large subunit (COG0458; EC 6.3.5.5): AP3564_RS10250 (WP_094245339.1, 1025 aa), AP3564_RS16980 (WP_094246081.1, 1062 aa)
- ArgF, Ornithine carbamoyltransferase (COG0078; EC 2.1.3.3): AP3564_RS10255 (WP_066248375.1, 306 aa)
- ArgG, Argininosuccinate synthase (COG0137; EC 6.3.4.5): AP3564_RS19940 (WP_063387384.1, 401 aa)
- ArgH, Argininosuccinate lyase (COG0165; EC 4.3.2.1): AP3564_RS19935 (WP_063387385.1, 456 aa)
